One subsystem of EMBL GEMs Lactobacillus senioris DSM 24302 JCM 17472, a genome-scale metabolic model of Lactobacillus senioris DSM 24302 JCM 17472: 9 reactions and 3 genes.
The model file names no subsystems; reactions are grouped by the subsystem or pathway that their identifiers have in BiGG, VMH, KEGG or MetaCyc, so a group may be only a fragment of its pathway.

reaction | equation | compartment | EC | gene rule | PMID
Methionine synthase | 5-Methyltetrahydrofolate + L-Homocysteine -> H+ + L-Methionine + 5,6,7,8-Tetrahydrofolate | cytosol | 2.1.1.13 | - | -
Methionine adenosyltransferase | ATP + H2O + L-Methionine -> S-Adenosyl-L-methionine + Phosphate + Diphosphate | cytosol | 2.5.1.6 | WP_056978448.1 | -
Cytosine 5 methyltransferase | S-Adenosyl-L-methionine + Cytosine <-> S-Adenosyl-L-homocysteine + H+ + 5-Methylcytosine | cytosol | 2.1.1.37 | - | -
S-adenosylhomocysteine nucleosidase | S-Adenosyl-L-homocysteine + H2O -> Adenine + S-Ribosyl-L-homocysteine | cytosol | 3.2.2.9 | WP_056978006.1 | -
Methionine oxidation (spontaneous) | Hydrogen peroxide + L-Methionine -> H2O + L-Methionine Sulfoxide | cytosol | - | none (spontaneous) | -
L-methionine-S-oxide reductase | L-Methionine Sulfoxide + Reduced thioredoxin -> H2O + L-Methionine + Oxidized thioredoxin | cytosol | 1.8.4.14 | WP_054672018.1 | -
Methionine oxidation 2 (spontaneous) | Hydrogen peroxide + L-Methionine -> H2O + L-methionine-R-sulfoxide | cytosol | - | none (spontaneous) | -
L-methionine-R-sulfoxide reductase | L-methionine-R-sulfoxide + Reduced thioredoxin -> H2O + L-Methionine + Oxidized thioredoxin | cytosol | 1.8.4.14 | WP_054672018.1 | -
METS | 5-Methyltetrahydrofolate + L-Homocysteine -> L-Methionine + 5,6,7,8-Tetrahydrofolate | cytosol | 2.1.1.13 | - | -

Subsystem: Methionine Metabolism